# Cytoskeleton organisation > microfilament network > myosin microfilament-based motor protein activities > myosin adaptor protein (MadB)

Organism: Phyllostachys edulis
Source: MapMan bin assignment (PLAZA 5.0)

Genes assigned to this bin (9):
- PH02Gene43691
- PH02Gene09292
- PH02Gene29586
- PH02Gene47443
- PH02Gene30320
- PH02Gene07822
- PH02Gene41221
- PH02Gene46909
- PH02Gene40332

Identifier: 20.2.4.5
Parent bin: Cytoskeleton organisation > microfilament network > myosin microfilament-based motor protein activities
